Degradation of flavonoids - Shigella boydii CDC 3083-94 (serotype 18)
KEGG pathway sbc00946
Organism: Shigella boydii CDC 3083-94 (serotype 18) (Prokaryotes > Bacteria > Enterobacteria > Shigella)
The steps and any description are KEGG's general ones. This genome's genes are matched to them by orthology.
Class: Metabolism > Biosynthesis of other secondary metabolites

Flavonoids are polyphenolic compounds with the C6-C3-C6 skeleton structure. Natural flavonoids, including their O-glycoside and C-glycoside forms, are synthesized as plant secondary metabolites and thus ubiquitously found in foods of plant origin. Because of the potential health benefits of dietary flavonoids, there has been much interest in characterizing the involvement of gut microbiome and identifying key metabolites and their interactions. For example, equol metabolized from soy products is known to have estrogenic activity.

## Reactions
  Daidzin => Daidzein. Daidzin + H2O <=> Daidzein + beta-D-Glucose (R13051, EC 3.2.1.21). Catalysed by beta-glucosidase: bglX (SbBS512_E0841).
  Genistin => Genistein. Genistin + H2O <=> Genistein + beta-D-Glucose (R13052, EC 3.2.1.21). Catalysed by beta-glucosidase: bglX.
  Isoquercitrin => Quercetin. Isoquercitrin + H2O <=> Quercetin + beta-D-Glucose (R13065, EC 3.2.1.21). Catalysed by beta-glucosidase: bglX.
  Naringenin 7-O-beta-D-glucoside => Naringenin. Naringenin 7-O-beta-D-glucoside + H2O <=> Naringenin + beta-D-Glucose (R13081, EC 3.2.1.21). Catalysed by beta-glucosidase: bglX.
